Methylglyoxal degradation in Photobacterium halotolerans

Class: Secondary metabolite metabolism. Proteins placed by automatic annotation (unreviewed entries).

Sub-pathway: (R)-lactate from methylglyoxal
Step 1 of 2: lactoylglutathione lyase (EC 4.4.1.5). Genes: KY46_00445 (A0A0F5VIL6)
  (R)-S-lactoylglutathione = methylglyoxal + glutathione [RHEA:19069]
Step 2 of 2: hydroxyacylglutathione hydrolase (EC 3.1.2.6). Genes: gloB (KY46_21530, A0A0F5V715)
  an S-(2-hydroxyacyl)glutathione + H2O = a 2-hydroxy carboxylate + glutathione + H(+) [RHEA:21864]

Not placed at a step:
Other members. Genes: KY46_03545 (A0A0F5VGD8)
